Minicystis-rosea (paromita98/RECONSTRUCTION-OF-GENOME-SCALE-METABOLIC-MODEL): ethylene glycol degradation
Organism: Minicystis rosea
6 reactions and 6 genes.

- NAD + 1,2-Ethanediol <=> H+ + NADH + Glycolaldehyde in the cytosol. 1,2-Ethanediol:NAD+ oxidoreductase (EC 1.1.1.77), no gene assigned.
- H2O + NAD + Glycolaldehyde <=> 2 H+ + NADH + Glycolate in the cytosol. glycolaldehyde:NAD+ oxidoreductase (EC 1.2.1.21), encoded by NZ_CP016211_1_13020387_13018873 or NZ_CP016211_1_14442815_14441388 or NZ_CP016211_1_15517313_15515907 or NZ_CP016211_1_2927564_2926212 or NZ_CP016211_1_3995247_3993802 or NZ_CP016211_1_6728941_6727532.
- NAD + 1,2-Propanediol <=> H+ + NADH + L-Lactaldehyde in the cytosol. Propane-1,2-diol:NAD+ oxidoreductase (EC 1.1.1.77), no gene assigned.
- H2O + NAD + L-Lactaldehyde => 2 H+ + NADH + L-Lactate in the cytosol. (S)-lactaldehyde:NAD+ oxidoreductase (EC 1.2.1.21), encoded by NZ_CP016211_1_13020387_13018873 or NZ_CP016211_1_14442815_14441388 or NZ_CP016211_1_15517313_15515907 or NZ_CP016211_1_2927564_2926212 or NZ_CP016211_1_3995247_3993802 or NZ_CP016211_1_6728941_6727532.
- NAD + (2S)-propane-1,2-diol <=> H+ + NADH + L-Lactaldehyde in the cytosol. (S)-Propane-1,2-diol:NAD+ oxidoreductase (EC 1.1.1.77), no gene assigned.
- NAD + (R)-1,2-Propanediol <=> H+ + NADH + D-Lactaldehyde in the cytosol. (R)-Propane-1,2-diol:NAD+ oxidoreductase (EC 1.1.1.77), no gene assigned.

Genes: NZ_CP016211_1_13020387_13018873, NZ_CP016211_1_14442815_14441388, NZ_CP016211_1_15517313_15515907, NZ_CP016211_1_2927564_2926212, NZ_CP016211_1_3995247_3993802, NZ_CP016211_1_6728941_6727532